Predicted complex ABCA7-FNDC3A
Organism: Homo sapiens
Complex Portal accession: CPX-25170

Components:
- ABCA7 (Phospholipid-transporting ATPase ABCA7, UniProt Q8IZY2)
- FNDC3A (Fibronectin type-III domain-containing protein 3A, UniProt Q9Y2H6)

hu.MAP: huMAP3_01898.1
Evidence: machine learning method evidence used in automatic assertion (ECO:0008004)